Peptidoglycan biosynthesis in Candidatus Accumulibacter phosphatis

Class: Cell wall biogenesis. Proteins placed by automatic annotation (unreviewed entries).

Member: D-alanine--D-alanine ligase (EC 6.3.2.4). Genes: ddl (ACCUM_1744, A0A5S4ES58)
  2 D-alanine + ATP = D-alanyl-D-alanine + ADP + phosphate + H(+) [RHEA:11224]
Member: UDP-N-acetylmuramate dehydrogenase (EC 1.3.1.98). Genes: murB (ACCUM_1809, A0A5S4FBN2)
  UDP-N-acetyl-alpha-D-muramate + NADP(+) = UDP-N-acetyl-3-O-(1-carboxyvinyl)-alpha-D-glucosamine + NADPH + H(+) [RHEA:12248]
Member: glutamate racemase (EC 5.1.1.3). Genes: murI (ACCUM_4260, A0A5S4EMI6)
  L-glutamate = D-glutamate [RHEA:12813]
Member: UDP-N-acetylmuramoyl-L-alanine--D-glutamate ligase (EC 6.3.2.9). Genes: murD (ACCUM_1748, A0A5S4ES56)
  UDP-N-acetyl-alpha-D-muramoyl-L-alanine + D-glutamate + ATP = UDP-N-acetyl-alpha-D-muramoyl-L-alanyl-D-glutamate + ADP + phosphate + H(+) [RHEA:16429]
Member: UDP-N-acetylglucosamine 1-carboxyvinyltransferase (EC 2.5.1.7). Genes: murA (ACCUM_1485, A0A5S4FCB3)
  phosphoenolpyruvate + UDP-N-acetyl-alpha-D-glucosamine = UDP-N-acetyl-3-O-(1-carboxyvinyl)-alpha-D-glucosamine + phosphate [RHEA:18681]
Member: UDP-N-acetylmuramate--L-alanine ligase (EC 6.3.2.8). Genes: murC (ACCUM_1745, A0A5S4ESD2)
  UDP-N-acetyl-alpha-D-muramate + L-alanine + ATP = UDP-N-acetyl-alpha-D-muramoyl-L-alanine + ADP + phosphate + H(+) [RHEA:23372]
Member: UDP-N-acetylmuramoyl-L-alanyl-D-glutamate--2,6-diaminopimelate ligase (EC 6.3.2.13). Genes: murE (ACCUM_1751, A0A5S4FBX0)
  UDP-N-acetyl-alpha-D-muramoyl-L-alanyl-D-glutamate + meso-2,6-diaminopimelate + ATP = UDP-N-acetyl-alpha-D-muramoyl-L-alanyl-gamma-D-glutamyl-meso-2,6-diaminopimelate + ADP + phosphate + H(+) [RHEA:23676]
Member: peptidoglycan glycosyltransferase (EC 2.4.99.28). Genes: ACCUM_4228 (A0A5S4EMC0), ACCUM_2663 (A0A5S4EQS6), mrdB (ACCUM_2582, A0A5S4EQW8), ftsW (ACCUM_1747, A0A5S4ES45), mtgA (ACCUM_1678, A0A5S4ESE6), ACCUM_0909 (A0A5S4ETG8)
  [GlcNAc-(1->4)-Mur2Ac(oyl-L-Ala-gamma-D-Glu-L-Lys-D-Ala-D-Ala)](n)-di-trans,octa-cis-undecaprenyl diphosphate + beta-D-GlcNAc-(1->4)-Mur2Ac(oyl-L-Ala-gamma-D-Glu-L-Lys-D-Ala-D-Ala)-di-trans,octa-cis-undecaprenyl diphosphate = [GlcNAc-(1->4)-Mur2Ac(oyl-L-Ala-gamma-D-Glu-L-Lys-D-Ala-D-Ala)](n+1)-di-trans,octa-cis-undecaprenyl diphosphate + di-trans,octa-cis-undecaprenyl diphosphate + H(+) [RHEA:23708]
Member: UDP-N-acetylmuramoyl-tripeptide--D-alanyl-D-alanine ligase (EC 6.3.2.10). Genes: murF (ACCUM_1750, A0A5S4ESB0)
  D-alanyl-D-alanine + UDP-N-acetyl-alpha-D-muramoyl-L-alanyl-gamma-D-glutamyl-meso-2,6-diaminopimelate + ATP = UDP-N-acetyl-alpha-D-muramoyl-L-alanyl-gamma-D-glutamyl-meso-2,6-diaminopimeloyl-D-alanyl-D-alanine + ADP + phosphate + H(+) [RHEA:28374]
Member: phospho-N-acetylmuramoyl-pentapeptide-transferase (EC 2.7.8.13). Genes: mraY (ACCUM_1749, A0A5S4ES84)
  UDP-N-acetyl-alpha-D-muramoyl-L-alanyl-gamma-D-glutamyl-meso-2,6-diaminopimeloyl-D-alanyl-D-alanine + di-trans,octa-cis-undecaprenyl phosphate = di-trans,octa-cis-undecaprenyl diphospho-N-acetyl-alpha-D-muramoyl-L-alanyl-D-glutamyl-meso-2,6-diaminopimeloyl-D-alanyl-D-alanine + UMP [RHEA:28386]
Member: undecaprenyldiphospho-muramoylpentapeptide beta-N-acetylglucosaminyltransferase (EC 2.4.1.227). Genes: murG (ACCUM_1746, A0A5S4ESJ8)
  di-trans,octa-cis-undecaprenyl diphospho-N-acetyl-alpha-D-muramoyl-L-alanyl-D-glutamyl-meso-2,6-diaminopimeloyl-D-alanyl-D-alanine + UDP-N-acetyl-alpha-D-glucosamine = di-trans,octa-cis-undecaprenyl diphospho-[N-acetyl-alpha-D-glucosaminyl-(1->4)]-N-acetyl-alpha-D-muramoyl-L-alanyl-D-glutamyl-meso-2,6-diaminopimeloyl-D-alanyl-D-alanine + UDP + H(+) [RHEA:31227]
Other members. Genes: murJ (ACCUM_4039, A0A5S4EMU0), ACCUM_3482 (A0A5S4ENZ3), ACCUM_2579 (A0A5S4EQZ5), mrdA (ACCUM_2583, A0A5S4ER71), ACCUM_1756 (A0A5S4ESK9), ftsI (ACCUM_1752, A0A5S4ESM2)
